One subsystem of EMBL GEMs Xylella taiwanensis PLS229, a genome-scale metabolic model of Xylella taiwanensis PLS229: 26 reactions and 14 genes.
The model file names no subsystems; reactions are grouped by the subsystem or pathway that their identifiers have in BiGG, VMH, KEGG or MetaCyc, so a group may be only a fragment of its pathway.

- H2O + Two disacharide linked murein units, pentapeptide crosslinked tetrapeptide (A2pm->D-ala) (middle of chain) → Two linked disacharide pentapeptide and tetrapeptide murein units (uncrosslinked, middle of chain) in the periplasm. Murein D,D-endopeptidase (murein5px4p) (periplasm), encoded by dacB.
- H2O + Three disacharide linked murein units (tetrapeptide crosslinked tetrapeptide (A2pm->D-ala) & tetrapeptide corsslinked tetrapeptide (A2pm->D-ala)) (middle of chain) → Three disacharide linked murein units (tetrapeptide crosslinked tetrapeptide (A2pm->D-ala), one uncrosslinked tetrapaptide) (middle of chain) in the periplasm. Murein D,D-endopeptidase (murein4px4px4p) (periplasm), encoded by dacB.
- Three disacharide linked murein units (tetrapeptide crosslinked tetrapeptide (A2pm->D-ala), one uncrosslinked tetrapaptide) (middle of chain) → N-Acetyl-D-glucosamine(anhydrous)N-Acetylmuramyl-tetrapeptide + Two disacharide linked murein units, tetrapeptide corsslinked tetrapeptide (A2pm->D-ala) (middle of chain) in the periplasm. Murein lytic transglycosylase (murein4px4p4p) (periplasm), encoded by PLS229_RS09930 or PLS229_RS03980 or mltB.
- N-Acetyl-D-glucosamine(anhydrous)N-Acetylmuramyl-tetrapeptide + H2O → L-alanine-D-glutamate-meso-2,6-diaminoheptanedioate-D-alanine + N-Acetyl-D-glucosamine(anhydrous)N-Acetylmuramic acid in the periplasm. N-Acetyl-D-glucosamine(anhydrous)N-Acetylmuramyl-tetrapeptide amidase (periplasm), encoded by PLS229_RS11635.
- L-alanine-D-glutamate-meso-2,6-diaminoheptanedioate-D-alanine + H2O → L-alanine-D-glutamate-meso-2,6-diaminoheptanedioate + D-Alanine in the periplasm. Tetrapeptide L,D-carboxypeptidase (periplasm), no gene assigned.
- ATP [cytosol] + H2O [cytosol] + L-alanine-D-glutamate-meso-2,6-diaminoheptanedioate [periplasm] → L-alanine-D-glutamate-meso-2,6-diaminoheptanedioate [cytosol] + ADP [cytosol] + H+ [cytosol] + Phosphate [cytosol]. Tripeptide (LalaDgluMdap) transport via ABC system (periplasm), no gene assigned.
- L-alanine-D-glutamate-meso-2,6-diaminoheptanedioate + ATP + UDP-N-acetylmuramate → ADP + H+ + Phosphate + UDP-N-acetylmuramoyl-L-alanyl-D-gamma-glutamyl-meso-2,6-diaminopimelate in the cytosol. UDP-N-acetylmuramate:L-alanyl-gamma-D-glutamyl-meso-diaminopimelate ligase, encoded by mpl.
- ATP [cytosol] + H2O [cytosol] + L-alanine-D-glutamate-meso-2,6-diaminoheptanedioate-D-alanine [periplasm] → L-alanine-D-glutamate-meso-2,6-diaminoheptanedioate-D-alanine [cytosol] + ADP [cytosol] + H+ [cytosol] + Phosphate [cytosol]. Tetrapeptide (LalaDgluMdapDala) transport via ABC system (periplasm), no gene assigned.
- L-alanine-D-glutamate-meso-2,6-diaminoheptanedioate-D-alanine + ATP + UDP-N-acetylmuramate → ADP + H+ + Phosphate + UDP-N-acetylmuramoyl-L-alanyl-D-gamma-glutamyl-meso-2,6-diaminopimelate-D-alanine in the cytosol. UDP-N-acetylmuramate:L-alanyl-gamma-D-glutamyl-meso-diaminopimelate-D-alanine ligase, encoded by mpl.
- H2O + UDP-N-acetylmuramoyl-L-alanyl-D-gamma-glutamyl-meso-2,6-diaminopimelate-D-alanine → D-Alanine + UDP-N-acetylmuramoyl-L-alanyl-D-gamma-glutamyl-meso-2,6-diaminopimelate in the cytosol. UDP-N-acetylmuramoyl-L-alanyl-D-gamma-glutamyl-meso-2,6-diaminopimelate-D-alanine L,D-carboxypeptidase, no gene assigned.
- N-Acetyl-D-glucosamine(anhydrous)N-Acetylmuramic acid [periplasm] + H+ [periplasm] → N-Acetyl-D-glucosamine(anhydrous)N-Acetylmuramic acid [cytosol] + H+ [cytosol]. GlcNAc-anhMurNAc transport in via proton symport (periplasm), encoded by PLS229_RS00720.
- N-Acetyl-D-glucosamine(anhydrous)N-Acetylmuramic acid + H2O → N-Acetyl-D-glucosamine + 1,6-anhydrous-N-Acetylmuramate in the cytosol. N-Acetyl-D-glucosamine(anhydrous)N-Acetylmuramyl beta -1,4-N-acetylglucosaminidase, encoded by nagZ.
- N-Acetyl-D-glucosamine + ATP → N-Acetyl-D-glucosamine 6-phosphate + ADP + H+ in the cytosol. N-acetylglucosamine kinase (EC 2.7.1.59), no gene assigned.
- 1,6-anhydrous-N-Acetylmuramate + ATP + H2O → N-acetylmuramate 6-phosphate + ADP + H+ in the cytosol. 1,6-anhydrous-N-Acetylmuramate kinase, encoded by PLS229_RS00725.
- N-Acetyl-D-glucosamine(anhydrous)N-Acetylmuramyl-tetrapeptide [periplasm] + H+ [periplasm] → N-Acetyl-D-glucosamine(anhydrous)N-Acetylmuramyl-tetrapeptide [cytosol] + H+ [cytosol]. GlcNAc-anhMurNAc tetrapeptide transport in via proton symport (periplasm), encoded by PLS229_RS00720.
- N-Acetyl-D-glucosamine(anhydrous)N-Acetylmuramyl-tetrapeptide + H2O → N-Acetyl-D-glucosamine + 1,6-anhydrous-N-Acetylmuramyl-tetrapeptide in the cytosol. N-Acetyl-D-glucosamine(anhydrous)N-Acetylmuramyl-tetrapeptide beta -1,4-N-acetylglucosaminidase, encoded by nagZ.
- 1,6-anhydrous-N-Acetylmuramyl-tetrapeptide + H2O → L-alanine-D-glutamate-meso-2,6-diaminoheptanedioate-D-alanine + 1,6-anhydrous-N-Acetylmuramate in the cytosol. Anhydrous-N-Acetylmuramyl-tetrapeptide amidase, no gene assigned.
- H2O + Two disacharide linked murein units, tetrapeptide corsslinked tetrapeptide (A2pm->D-ala) (middle of chain) → Two linked disacharide tetrapeptide murein units (uncrosslinked, middle of chain) in the periplasm. Murein D,D-endopeptidase (murein4px4p) (periplasm), encoded by dacB.
- Two linked disacharide tetrapeptide murein units (uncrosslinked, middle of chain) → 2 N-Acetyl-D-glucosamine(anhydrous)N-Acetylmuramyl-tetrapeptide in the periplasm. Murein lytic transglycosylase (murein4p4p) (periplasm), encoded by PLS229_RS09930 or PLS229_RS03980 or mltB.
- H2O + Two disacharide linked murein units, pentapeptide corsslinked tripeptide (A2pm->A2pm) (middle of chain) → Two linked disacharide pentapeptide and tripeptide murein units (uncrosslinked, middle of chain) in the periplasm. Murein L,D-endopeptidase (murein5px3p) (periplasm), encoded by PLS229_RS11460 or PLS229_RS11435 or sppA or PLS229_RS10710 or PLS229_RS10195.
- Two linked disacharide tetrapeptide and tripeptide murein units (uncrosslinked, middle of chain) → N-Acetyl-D-glucosamine(anhydrous)N-Acetylmuramyl-tripeptide + N-Acetyl-D-glucosamine(anhydrous)N-Acetylmuramyl-tetrapeptide in the periplasm. Murein lytic transglycosylase (murein4p3p) (periplasm), encoded by PLS229_RS09930 or PLS229_RS03980 or mltB.
- N-Acetyl-D-glucosamine(anhydrous)N-Acetylmuramyl-tripeptide + H2O → L-alanine-D-glutamate-meso-2,6-diaminoheptanedioate + N-Acetyl-D-glucosamine(anhydrous)N-Acetylmuramic acid in the periplasm. N-Acetyl-D-glucosamine(anhydrous)N-Acetylmuramyl-tripeptide amidase (periplasm), encoded by PLS229_RS11635.
- N-Acetyl-D-glucosamine(anhydrous)N-Acetylmuramyl-tripeptide [periplasm] + H+ [periplasm] → N-Acetyl-D-glucosamine(anhydrous)N-Acetylmuramyl-tripeptide [cytosol] + H+ [cytosol]. GlcNAc-anhMurNAc tripeptide transport in via proton symport (periplasm), encoded by PLS229_RS00720.
- N-Acetyl-D-glucosamine(anhydrous)N-Acetylmuramyl-tripeptide + H2O → N-Acetyl-D-glucosamine + 1,6-anhydrous-N-Acetylmuramyl-tripeptide in the cytosol. N-Acetyl-D-glucosamine(anhydrous)N-Acetylmuramyl-tripeptide beta -1,4-N-acetylglucosaminidase, encoded by nagZ.
- 1,6-anhydrous-N-Acetylmuramyl-tripeptide + H2O → L-alanine-D-glutamate-meso-2,6-diaminoheptanedioate + 1,6-anhydrous-N-Acetylmuramate in the cytosol. Anhydrous-N-Acetylmuramyl-tripeptide amidase, no gene assigned.
- Two linked disacharide tripeptide murein units (uncrosslinked, middle of chain) → 2 N-Acetyl-D-glucosamine(anhydrous)N-Acetylmuramyl-tripeptide in the periplasm. Murein lytic transglycosylase (murein3p3p) (periplasm), encoded by PLS229_RS09930 or PLS229_RS03980 or mltB.

Subsystem: Murein Recycling